Urea degradation in Allostigmatella aurantiaca DW4/3-1

Class: Nitrogen metabolism. Proteins placed by automatic annotation (unreviewed entries).

Sub-pathway: CO(2) and NH(3) from urea (urease route)
Step 1 of 1: urease (EC 3.5.1.5). Genes: ureA (STAUR_0528, E3FTB8), ureC (STAUR_0527, Q095M3)
  urea + 2 H2O + H(+) = hydrogencarbonate + 2 NH4(+) [RHEA:20557]
